L-threonine biosynthesis in Kordiimonas lacus

Class: Amino-acid biosynthesis. Proteins placed by automatic annotation (unreviewed entries).

Sub-pathway: L-threonine from L-aspartate
Step 1 of 5: aspartate kinase (EC 2.7.2.4). Genes: SAMN04488071_0655 (A0A1G6UPC3)
  L-aspartate + ATP = 4-phospho-L-aspartate + ADP [RHEA:23776]
Step 2 of 5: aspartate-semialdehyde dehydrogenase (EC 1.2.1.11). Genes: asd (SAMN04488071_1905, A0A1G6ZPF0)
  L-aspartate 4-semialdehyde + phosphate + NADP(+) = 4-phospho-L-aspartate + NADPH + H(+) [RHEA:24284]
Step 4 of 5: homoserine kinase (EC 2.7.1.39). Genes: thrB (SAMN04488071_2351, A0A1G7B3H6)
  L-homoserine + ATP = O-phospho-L-homoserine + ADP + H(+) [RHEA:13985]
Step 5 of 5: threonine synthase (EC 4.2.3.1). Genes: SAMN04488071_2360 (A0A1G7B6X7)
  O-phospho-L-homoserine + H2O = L-threonine + phosphate [RHEA:10840]

Not placed at a step:
Other members. Genes: SAMN04488071_0836 (A0A1G6VS44)
